Organism: Streptomyces coelicolor A3(2). Proteins placed by automatic annotation (unreviewed entries).

Sub-pathway: IMP from hypoxanthine
Step 1 of 1: hypoxanthine phosphoribosyltransferase (EC 2.4.2.8). Genes: hprT (SCO3405, Q9X8I5)
  IMP + diphosphate = hypoxanthine + 5-phospho-alpha-D-ribose 1-diphosphate [RHEA:17973]
  GMP + diphosphate = guanine + 5-phospho-alpha-D-ribose 1-diphosphate [RHEA:25424]

Pathway: IMP biosynthesis via salvage pathway (purine metabolism) in Streptomyces coelicolor A3(2).
